Celf6
Organism: Mus musculus (translated from human by orthology)
Identifier: D3YU11

Regulation collected from pathway and interaction resources:
Atm (Serine-protein kinase ATM) acts on Celf6 [SPIKE; PMID 20164059]